One subsystem of EMBL GEMs Mycobacterium noviomagense DSM 45145, a genome-scale metabolic model of Mycobacterium noviomagense DSM 45145: 48 reactions and 17 genes.
The model file names no subsystems; reactions are grouped by the subsystem or pathway that their identifiers have in BiGG, VMH, KEGG or MetaCyc, so a group may be only a fragment of its pathway.

1. 2-Acyl-sn-glycero-3-phosphoethanolamine (n-C12:0) transporter via facilitated diffusion (periplasm)
   2-Acyl-sn-glycero-3-phosphoethanolamine (n-C12:0) [periplasm] => 2-Acyl-sn-glycero-3-phosphoethanolamine (n-C12:0) [cytosol]

2. 2-Acyl-sn-glycero-3-phosphoethanolamine (n-C14:0) transporter via facilitated diffusion (periplasm)
   2-Acyl-sn-glycero-3-phosphoethanolamine (n-C14:0) [periplasm] => 2-Acyl-sn-glycero-3-phosphoethanolamine (n-C14:0) [cytosol]

3. 2-Acyl-sn-glycero-3-phosphoethanolamine (n-C14:1) transporter via facilitated diffusion (periplasm)
   2-Acyl-sn-glycero-3-phosphoethanolamine (n-C14:1) [periplasm] => 2-Acyl-sn-glycero-3-phosphoethanolamine (n-C14:1) [cytosol]

4. 2-Acyl-sn-glycero-3-phosphoethanolamine (n-C16:0) transporter via facilitated diffusion (periplasm)
   2-Acyl-sn-glycero-3-phosphoethanolamine (n-C16:0) [periplasm] => 2-Acyl-sn-glycero-3-phosphoethanolamine (n-C16:0) [cytosol]

5. 2-Acyl-sn-glycero-3-phosphoethanolamine (n-C16:1) transporter via facilitated diffusion (periplasm)
   2-Acyl-sn-glycero-3-phosphoethanolamine (n-C16:1) [periplasm] => 2-Acyl-sn-glycero-3-phosphoethanolamine (n-C16:1) [cytosol]

6. 2-Acyl-sn-glycero-3-phosphoethanolamine (n-C18:0) transporter via facilitated diffusion (periplasm)
   2-Acyl-sn-glycero-3-phosphoethanolamine (n-C18:0) [periplasm] => 2-Acyl-sn-glycero-3-phosphoethanolamine (n-C18:0) [cytosol]

7. 2-Acyl-sn-glycero-3-phosphoethanolamine (n-C18:1) transporter via facilitated diffusion (periplasm)
   2-Acyl-sn-glycero-3-phosphoethanolamine (n-C18:1) [periplasm] => 2-Acyl-sn-glycero-3-phosphoethanolamine (n-C18:1) [cytosol]

8. 2-Acyl-sn-glycero-3-phosphoglycerol (n-C12:0) transporter via facilitated diffusion (periplasm)
   2-Acyl-sn-glycero-3-phosphoglycerol (n-C12:0) [periplasm] => 2-Acyl-sn-glycero-3-phosphoglycerol (n-C12:0) [cytosol]

9. 2-Acyl-sn-glycero-3-phosphoglycerol (n-C14:0) transporter via facilitated diffusion (periplasm)
   2-Acyl-sn-glycero-3-phosphoglycerol (n-C14:0) [periplasm] => 2-Acyl-sn-glycero-3-phosphoglycerol (n-C14:0) [cytosol]

10. 2-Acyl-sn-glycero-3-phosphoglycerol (n-C14:1) transporter via facilitated diffusion (periplasm)
   2-Acyl-sn-glycero-3-phosphoglycerol (n-C14:1) [periplasm] => 2-Acyl-sn-glycero-3-phosphoglycerol (n-C14:1) [cytosol]

11. 2-Acyl-sn-glycero-3-phosphoglycerol (n-C16:0) transporter via facilitated diffusion (periplasm)
   2-Acyl-sn-glycero-3-phosphoglycerol (n-C16:0) [periplasm] => 2-Acyl-sn-glycero-3-phosphoglycerol (n-C16:0) [cytosol]

12. 2-Acyl-sn-glycero-3-phosphoglycerol (n-C18:0) transporter via facilitated diffusion (periplasm)
   2-Acyl-sn-glycero-3-phosphoglycerol (n-C18:0) [periplasm] => 2-Acyl-sn-glycero-3-phosphoglycerol (n-C18:0) [cytosol]

13. 2DHGLCNkt tpp
   H+ [periplasm] + 2-Dehydro-D-gluconate [periplasm] => H+ [cytosol] + 2-Dehydro-D-gluconate [cytosol]

14. 3,4DHBZ1t LPAREN pp RPAREN
   H+ [periplasm] + 3,4-Dihydroxybenzoate [periplasm] <=> H+ [cytosol] + 3,4-Dihydroxybenzoate [cytosol]
   Genes: WP_083087104.1

15. 5-Dehydro-D-gluconate transport via proton symport, reversible (periplasm)
   5-Dehydro-D-gluconate [periplasm] + H+ [periplasm] <=> 5-Dehydro-D-gluconate [cytosol] + H+ [cytosol]

16. L-arginine transport via ABC system (periplasm), EC 3.6.3.21
   ATP [cytosol] + H2O [cytosol] + L-Arginine [periplasm] => ADP [cytosol] + L-Arginine [cytosol] + H+ [cytosol] + Phosphate [cytosol]
   Genes: WP_083088095.1 and WP_083089364.1

17. Calcium transport via ABC system (periplasm), EC 3.6.3.8
   ATP [cytosol] + H2O [cytosol] + Calcium [periplasm] => ADP [cytosol] + Calcium [cytosol] + H+ [cytosol] + Phosphate [cytosol]
   Genes: WP_083089760.1

18. D-alanine transport in via proton symport (periplasm)
   D-Alanine [periplasm] + H+ [periplasm] => D-Alanine [cytosol] + H+ [cytosol]

19. D-arabinose transport via proton antiport (periplasm)
   H+ [periplasm] + D Arabinose [cytosol] => H+ [cytosol] + D Arabinose [periplasm]
   Genes: WP_083088811.1

20. Iron (II) transport via ABC system (GTP) (periplasm)
   GTP [cytosol] + H2O [cytosol] + Fe2+ [periplasm] => Fe2+ [cytosol] + GDP [cytosol] + H+ [cytosol] + Phosphate [cytosol]
   Genes: WP_083084358.1

21. Iron (III) transport via ABC system (GTP) (periplasm)
   GTP [cytosol] + H2O [cytosol] + Fe3+ [periplasm] => Fe3+ [cytosol] + GDP [cytosol] + H+ [cytosol] + Phosphate [cytosol]
   Genes: WP_083084358.1

22. D-glucose transport in via proton symport (periplasm)
   D-Glucose [periplasm] + H+ [periplasm] => D-Glucose [cytosol] + H+ [cytosol]
   Genes: WP_083088913.1

23. D-glucuronate transport via proton symport, reversible (periplasm)
   D-Glucuronate [periplasm] + H+ [periplasm] <=> D-Glucuronate [cytosol] + H+ [cytosol]
   Genes: WP_083086834.1

24. L-glutamine transport via ABC system (periplasm), EC 3.6.3.21
   ATP [cytosol] + H2O [cytosol] + L-Glutamine [periplasm] => ADP [cytosol] + L-Glutamine [cytosol] + H+ [cytosol] + Phosphate [cytosol]
   Genes: WP_083088095.1 and WP_083089364.1

25. H2O transport via diffusion (periplasm)
   H2O [periplasm] <=> H2O [cytosol]
   Genes: none (spontaneous)

26. Hexanoate transport via proton symport, reversible (periplasm)
   H+ [periplasm] + Hexanoate (n-C6:0) [periplasm] <=> H+ [cytosol] + Hexanoate (n-C6:0) [cytosol]

27. L-lysine transport via ABC system (periplasm), EC 3.6.3.21
   ATP [cytosol] + H2O [cytosol] + L-Lysine [periplasm] => ADP [cytosol] + H+ [cytosol] + L-Lysine [cytosol] + Phosphate [cytosol]
   Genes: WP_083088095.1 and WP_083089364.1

28. Manganese (Mn+2) transport in via proton symport (periplasm)
   H+ [periplasm] + Mn2+ [periplasm] => H+ [cytosol] + Mn2+ [cytosol]
   Genes: WP_083087168.1

29. Phenylacetic acid transport via sodium symport MSF
   Sodium [periplasm] + Phenylacetic acid [periplasm] <=> Sodium [cytosol] + Phenylacetic acid [cytosol]

30. Phosphatidylethanolamine transport via ABC system (n-C12:0, periplasm)
   ATP [cytosol] + H2O [cytosol] + Phosphatidylethanolamine (didodecanoyl, n-C12:0) [cytosol] => ADP [cytosol] + H+ [cytosol] + Phosphate [cytosol] + Phosphatidylethanolamine (didodecanoyl, n-C12:0) [periplasm]
   Genes: WP_083084380.1 or WP_083089697.1

31. Phosphatidylethanolamine transport via ABC system (n-C14:0, periplasm)
   ATP [cytosol] + H2O [cytosol] + Phosphatidylethanolamine (ditetradecanoyl, n-C14:0) [cytosol] => ADP [cytosol] + H+ [cytosol] + Phosphate [cytosol] + Phosphatidylethanolamine (ditetradecanoyl, n-C14:0) [periplasm]
   Genes: WP_083084380.1 or WP_083089697.1

32. Phosphatidylethanolamine transport via ABC system (n-C14:1, periplasm)
   ATP [cytosol] + H2O [cytosol] + Phosphatidylethanolamine (ditetradec-7-enoyl, n-C14:1) [cytosol] => ADP [cytosol] + H+ [cytosol] + Phosphate [cytosol] + Phosphatidylethanolamine (ditetradec-7-enoyl, n-C14:1) [periplasm]
   Genes: WP_083084380.1 or WP_083089697.1

33. Phosphatidylethanolamine transport via ABC system (n-C16:0, periplasm)
   ATP [cytosol] + H2O [cytosol] + Phosphatidylethanolamine (dihexadecanoyl, n-C16:0) [cytosol] => ADP [cytosol] + H+ [cytosol] + Phosphate [cytosol] + Phosphatidylethanolamine (dihexadecanoyl, n-C16:0) [periplasm]
   Genes: WP_083084380.1 or WP_083089697.1

34. Phosphatidylethanolamine transport via ABC system (n-C16:1, periplasm)
   ATP [cytosol] + H2O [cytosol] + Phosphatidylethanolamine (dihexadec-9enoyl, n-C16:1) [cytosol] => ADP [cytosol] + H+ [cytosol] + Phosphate [cytosol] + Phosphatidylethanolamine (dihexadec-9enoyl, n-C16:1) [periplasm]
   Genes: WP_083084380.1 or WP_083089697.1

35. Phosphatidylethanolamine transport via ABC system (n-C18:0, periplasm)
   ATP [cytosol] + H2O [cytosol] + Phosphatidylethanolamine (dioctadecanoyl, n-C18:0) [cytosol] => ADP [cytosol] + H+ [cytosol] + Phosphate [cytosol] + Phosphatidylethanolamine (dioctadecanoyl, n-C18:0) [periplasm]
   Genes: WP_083084380.1 or WP_083089697.1

36. Phosphatidylethanolamine transport via ABC system (n-C18:1, periplasm)
   ATP [cytosol] + H2O [cytosol] + Phosphatidylethanolamine (dioctadec-11-enoyl, n-C18:1) [cytosol] => ADP [cytosol] + H+ [cytosol] + Phosphate [cytosol] + Phosphatidylethanolamine (dioctadec-11-enoyl, n-C18:1) [periplasm]
   Genes: WP_083084380.1 or WP_083089697.1

37. Phosphatidylglycerol transport via ABC system (n-C12:0, periplasm)
   ATP [cytosol] + H2O [cytosol] + Phosphatidylglycerol (didodecanoyl, n-C12:0) [cytosol] => ADP [cytosol] + H+ [cytosol] + Phosphate [cytosol] + Phosphatidylglycerol (didodecanoyl, n-C12:0) [periplasm]
   Genes: WP_083084380.1 or WP_083089697.1

38. Phosphatidylglycerol transport via ABC system (n-C14:0, periplasm)
   ATP [cytosol] + H2O [cytosol] + Phosphatidylglycerol (ditetradecanoyl, n-C14:0) [cytosol] => ADP [cytosol] + H+ [cytosol] + Phosphate [cytosol] + Phosphatidylglycerol (ditetradecanoyl, n-C14:0) [periplasm]
   Genes: WP_083084380.1 or WP_083089697.1

39. Phosphatidylglycerol transport via ABC system (n-C14:1, periplasm)
   ATP [cytosol] + H2O [cytosol] + Phosphatidylglycerol (ditetradec-7-enoyl, n-C14:1) [cytosol] => ADP [cytosol] + H+ [cytosol] + Phosphate [cytosol] + Phosphatidylglycerol (ditetradec-7-enoyl, n-C14:1) [periplasm]
   Genes: WP_083084380.1 or WP_083089697.1

40. Phosphatidylglycerol transport via ABC system (n-C16:0, periplasm)
   ATP [cytosol] + H2O [cytosol] + Phosphatidylglycerol (dihexadecanoyl, n-C16:0) [cytosol] => ADP [cytosol] + H+ [cytosol] + Phosphate [cytosol] + Phosphatidylglycerol (dihexadecanoyl, n-C16:0) [periplasm]
   Genes: WP_083084380.1 or WP_083089697.1

41. Phosphatidylglycerol transport via ABC system (n-C18:0, periplasm)
   ATP [cytosol] + H2O [cytosol] + Phosphatidylglycerol (dioctadecanoyl, n-C18:0) [cytosol] => ADP [cytosol] + H+ [cytosol] + Phosphate [cytosol] + Phosphatidylglycerol (dioctadecanoyl, n-C18:0) [periplasm]
   Genes: WP_083084380.1 or WP_083089697.1

42. Phosphatidylglycerophosphate transport via ABC system (n-C16:0, periplasm)
   ATP [cytosol] + H2O [cytosol] + Phosphatidylglycerophosphate (dihexadecanoyl, n-C16:0) [cytosol] => ADP [cytosol] + H+ [cytosol] + Phosphate [cytosol] + Phosphatidylglycerophosphate (dihexadecanoyl, n-C16:0) [periplasm]
   Genes: WP_083084380.1 or WP_083089697.1

43. Protoheme transport via ABC system (periplasm), EC 3.6.3.41
   ATP [cytosol] + H2O [cytosol] + Protoheme [cytosol] => ADP [cytosol] + H+ [cytosol] + Phosphate [cytosol] + Protoheme [periplasm]

44. Propanal transport via channel (periplasm)
   Propanal [cytosol] <=> Propanal [periplasm]

45. Arsenate reversible transport via symport (periplasm)
   H+ [periplasm] + Arsenate [periplasm] <=> Arsenate [cytosol] + H+ [cytosol]

46. Arsenate transporter via sodium antiport (periplasm)
   Arsenate [cytosol] + Sodium [periplasm] => Sodium [cytosol] + Arsenate [periplasm]
   Genes: WP_083088965.1

47. Glutathione export via ABC system (cytoplasm to periplasm)
   ATP [cytosol] + Reduced glutathione [cytosol] + H2O [cytosol] => ADP [cytosol] + H+ [cytosol] + Phosphate [cytosol] + Reduced glutathione [periplasm]
   Genes: WP_083084977.1

48. Reduced glutathione via ABC system (periplasm)
   ATP [cytosol] + H2O [cytosol] + Reduced glutathione [periplasm] => ADP [cytosol] + Reduced glutathione [cytosol] + H+ [cytosol] + Phosphate [cytosol]
   Genes: WP_083085202.1 and WP_083089277.1 and WP_083089278.1 and WP_083089280.1

Genes: WP_083087104.1, WP_083088095.1, WP_083089364.1, WP_083088965.1, WP_083089760.1, WP_083088811.1, WP_083084358.1, WP_083088913.1, WP_083086834.1, WP_083084977.1, WP_083085202.1, WP_083089277.1, WP_083089278.1, WP_083089280.1, WP_083087168.1, WP_083084380.1, WP_083089697.1

Subsystem: Transport, Inner Membrane